# One carbon pool by folate - Tenacibaculum vairaonense
KEGG pathway tvai00670
Organism: Tenacibaculum vairaonense (Prokaryotes > Bacteria > Bacteroidota > Tenacibaculum)
Derived from the reference map by orthology, which does not show that the pathway is active here.
Only part of this genome's gene assignments is listed here.
Class: Metabolism > Metabolism of cofactors and vitamins

[C1-unit interconversion, prokaryotes (module M00140, complete in this genome)]
Step 1: Tetrahydrofolate <=> 5,10-Methylenetetrahydrofolate. 5,10-Methylenetetrahydrofolate + Glycine + H2O <=> Tetrahydrofolate + L-Serine (R00945, EC 2.1.2.1). Catalysed by glycine hydroxymethyltransferase: glyA (T19A02B_1060).
Step 2: 5,10-Methylenetetrahydrofolate <=> 5,10-Methenyltetrahydrofolate. 5,10-Methylenetetrahydrofolate + NADP+ <=> 5,10-Methenyltetrahydrofolate + NADPH (R01220, EC 1.5.1.5). Catalysed by methylenetetrahydrofolate dehydrogenase (NADP+) / methenyltetrahydrofolate cyclohydrolase: folD (T19A02B_1260).
Step 3: 5,10-Methenyltetrahydrofolate <=> 10-Formyltetrahydrofolate. 5,10-Methenyltetrahydrofolate + H2O <=> 10-Formyltetrahydrofolate + H+ (R01655, EC 3.5.4.9). Catalysed by methylenetetrahydrofolate dehydrogenase (NADP+) / methenyltetrahydrofolate cyclohydrolase: folD.
Step 4: 10-Formyltetrahydrofolate <=> Tetrahydrofolate. Tetrahydrofolate + Formate + ATP <=> ADP + Orthophosphate + 10-Formyltetrahydrofolate (R00943, EC 6.3.4.3). Catalysed by formate--tetrahydrofolate ligase: fhs (T19A02B_2521).

[Methionine degradation (module M00035, complete in this genome)]
Step 1: L-Methionine => S-Adenosyl-L-methionine. Orthophosphate + Diphosphate + S-Adenosyl-L-methionine <=> ATP + L-Methionine + H2O (R00177, EC 2.5.1.6). Catalysed by S-adenosylmethionine synthetase: metK (T19A02B_3891).
Step 2: S-Adenosyl-L-methionine => S-Adenosyl-L-homocysteine. S-Adenosyl-L-methionine + DNA cytosine <=> S-Adenosyl-L-homocysteine + 5-Methylcytosine in DNA (R04858, EC 2.1.1.37). Catalysed by DNA (cytosine-5)-methyltransferase 1: T19A02B_0459, eco47IIM (T19A02B_3217).
Step 3: S-Adenosyl-L-homocysteine => L-Homocysteine. S-Adenosyl-L-homocysteine + H2O <=> Adenosine + L-Homocysteine (R00192, EC 3.13.2.1). Catalysed by adenosylhomocysteinase: ahcY (T19A02B_3439).
Step 4: L-Serine + L-Homocysteine => L-Cystathionine. L-Serine + L-Homocysteine <=> L-Cystathionine + H2O (R01290, EC 4.2.1.22). Catalysed by cystathionine beta-synthase: T19A02B_1076.

[Further reactions]
Tetrahydrofolate <=> 5,10-Methylenetetrahydrofolate. [Protein]-S8-aminomethyldihydrolipoyllysine + Tetrahydrofolate <=> Dihydrolipoylprotein + 5,10-Methylenetetrahydrofolate + Ammonia (R04125, EC 2.1.2.10). Catalysed by glycine cleavage system T protein (aminomethyltransferase): gcvT (T19A02B_0808).
5,10-Methenyltetrahydrofolate => Folinic acid. Folinic acid <=> 5,10-Methenyltetrahydrofolate + H2O (R02300, EC 2.1.2.10). Catalysed by glycine cleavage system T protein (aminomethyltransferase): gcvT.
10-Formyltetrahydrofolate <=> Tetrahydrofolate. 10-Formyltetrahydrofolate + 1-(5'-Phosphoribosyl)-5-amino-4-imidazolecarboxamide <=> Tetrahydrofolate + 1-(5'-Phosphoribosyl)-5-formamido-4-imidazolecarboxamide (R04560, EC 2.1.2.3). Catalysed by phosphoribosylaminoimidazolecarboxamide formyltransferase / IMP cyclohydrolase: purH (T19A02B_2476).

[Other genes on the map]
lpdA (T19A02B_1288): dihydrolipoyl dehydrogenase [K00382; EC 1.8.1.4]
odhL (T19A02B_1630): dihydrolipoyl dehydrogenase [K00382; EC 1.8.1.4]
gcvH (T19A02B_2747): glycine cleavage system H protein [K02437]

[Modules complete in this genome]
Methionine degradation (M00035)
C1-unit interconversion, prokaryotes (M00140)
